A KEGG organism pathway
Organism: Stigmatella aurantiaca (Prokaryotes > Bacteria > Myxococcota > Stigmatella)
Projected from a reference pathway through KEGG orthologs, so not all of it need apply to this organism.

Reaction sequence 1
1) beta-D-Glucose 6-phosphate => D-Glucono-1,5-lactone 6-phosphate. beta-D-Glucose 6-phosphate + NADP+ <=> D-Glucono-1,5-lactone 6-phosphate + NADPH + H+ (R02736, EC 1.1.1.363, 1.1.1.49). Catalysed by glucose-6-phosphate 1-dehydrogenase: zwf (STAUR_7039). Alternatively: beta-D-Glucose 6-phosphate + NAD+ <=> D-Glucono-1,5-lactone 6-phosphate + NADH + H+ (R10907, EC 1.1.1.363). Catalysed by glucose-6-phosphate 1-dehydrogenase: zwf.
2) D-Glucono-1,5-lactone 6-phosphate => 6-Phospho-D-gluconate. D-Glucono-1,5-lactone 6-phosphate + H2O <=> 6-Phospho-D-gluconate (R02035, EC 3.1.1.31). Catalysed by 6-phosphogluconolactonase: pgl (STAUR_7040); 6-phosphogluconolactonase: STAUR_1478, STAUR_5260.
3) 6-Phospho-D-gluconate => D-Ribulose 5-phosphate. 6-Phospho-D-gluconate + NADP+ <=> D-Ribulose 5-phosphate + CO2 + NADPH + H+ (R01528, EC 1.1.1.44). Catalysed by 6-phosphogluconate dehydrogenase: gnd (STAUR_7041). Alternatively: 6-Phospho-D-gluconate + NAD+ <=> D-Ribulose 5-phosphate + CO2 + NADH + H+ (R10221, EC 1.1.1.343). Catalysed by 6-phosphogluconate dehydrogenase: gnd.
4) D-Ribulose 5-phosphate <=> D-Xylulose 5-phosphate (R01529, EC 5.1.3.1). Catalysed by ribulose-phosphate 3-epimerase: rpe (STAUR_6856).
5) From the product of step 3: D-Ribulose 5-phosphate <=> D-Ribose 5-phosphate. D-Ribose 5-phosphate <=> D-Ribulose 5-phosphate (R01056, EC 5.3.1.6). Catalysed by ribose 5-phosphate isomerase B: rpiB (STAUR_5617).
6) D-Ribose 5-phosphate + D-Xylulose 5-phosphate <=> Sedoheptulose 7-phosphate + D-Glyceraldehyde 3-phosphate. Sedoheptulose 7-phosphate + D-Glyceraldehyde 3-phosphate <=> D-Ribose 5-phosphate + D-Xylulose 5-phosphate (R01641, EC 2.2.1.1). Catalysed by transketolase: tkt (STAUR_0439).
7) Sedoheptulose 7-phosphate + D-Glyceraldehyde 3-phosphate <=> D-Erythrose 4-phosphate + D-Fructose 6-phosphate (R08575, EC 2.2.1.2). Catalysed by transaldolase: STAUR_6590, STAUR_6930.
8) D-Erythrose 4-phosphate + D-Xylulose 5-phosphate <=> D-Fructose 6-phosphate + D-Glyceraldehyde 3-phosphate. D-Fructose 6-phosphate + D-Glyceraldehyde 3-phosphate <=> D-Erythrose 4-phosphate + D-Xylulose 5-phosphate (R01067, EC 2.2.1.1). Catalysed by transketolase: tkt.
9) D-Fructose 6-phosphate <=> alpha-D-Glucose 6-phosphate. alpha-D-Glucose 6-phosphate <=> D-Fructose 6-phosphate (R13199, EC 5.3.1.9). Catalysed by glucose-6-phosphate isomerase: pgi (STAUR_0949).
10) alpha-D-Glucose 6-phosphate <=> beta-D-Glucose 6-phosphate (R02739, EC 5.3.1.9). Catalysed by glucose-6-phosphate isomerase: pgi.

Further reactions
D-Fructose 6-phosphate => D-Fructose 1,6-bisphosphate. ATP + D-Fructose 6-phosphate <=> ADP + D-Fructose 1,6-bisphosphate (R00756, EC 2.7.1.11). Catalysed by ATP-dependent phosphofructokinase / diphosphate-dependent phosphofructokinase: pfkA (STAUR_1415), STAUR_5137.
D-Fructose 1,6-bisphosphate <=> D-Glyceraldehyde 3-phosphate. D-Fructose 1,6-bisphosphate <=> Glycerone phosphate + D-Glyceraldehyde 3-phosphate (R01068, EC 4.1.2.13). Catalysed by fructose-bisphosphate aldolase, class I: STAUR_3225, STAUR_4242, STAUR_6100.
D-Ribose 5-phosphate <=> 5-Phospho-alpha-D-ribose 1-diphosphate. ATP + D-Ribose 5-phosphate <=> AMP + 5-Phospho-alpha-D-ribose 1-diphosphate (R01049, EC 2.7.6.1). Catalysed by ribose-phosphate pyrophosphokinase: STAUR_5197, prs (STAUR_5845).
D-Xylulose 5-phosphate => D-Glyceraldehyde 3-phosphate. D-Xylulose 5-phosphate + Orthophosphate <=> Acetyl phosphate + D-Glyceraldehyde 3-phosphate + H2O (R01621, EC 4.1.2.9). Catalysed by xylulose-5-phosphate/fructose-6-phosphate phosphoketolase: STAUR_8247.
D-Glyceraldehyde 3-phosphate => 3-Phospho-D-glycerate. D-Glyceraldehyde 3-phosphate + NADP+ + H2O <=> 3-Phospho-D-glycerate + NADPH + H+ (R01058, EC 1.2.1.9). Catalysed by glyceraldehyde-3-phosphate dehydrogenase (NADP+): STAUR_3216.
D-Fructose 6-phosphate <=> D-Fructose 1,6-bisphosphate. Diphosphate + D-Fructose 6-phosphate <=> Orthophosphate + D-Fructose 1,6-bisphosphate (R00764, EC 2.7.1.90). Catalysed by ATP-dependent phosphofructokinase / diphosphate-dependent phosphofructokinase: pfkA, STAUR_5137.
alpha-D-Glucose 6-phosphate <=> beta-D-Fructose 6-phosphate (R02740, EC 5.3.1.9). Catalysed by glucose-6-phosphate isomerase: pgi.
D-Gluconic acid => 6-Phospho-D-gluconate. ATP + D-Gluconic acid <=> ADP + 6-Phospho-D-gluconate (R01737, EC 2.7.1.12). Catalysed by gluconokinase: idnK (STAUR_7783).
D-Gluconic acid => 2-Keto-D-gluconic acid. D-Gluconic acid + FAD <=> 2-Keto-D-gluconic acid + FADH2 (R01741, EC 1.1.99.3). Catalysed by gluconate 2-dehydrogenase gamma chain: STAUR_2062.
alpha-D-Ribose 1-phosphate <=> D-Ribose 5-phosphate (R01057, EC 5.4.2.2). Catalysed by phosphoglucomutase: pgm (STAUR_2916); phosphomannomutase / phosphoglucomutase: algC (STAUR_7260).
2-Deoxy-D-ribose 5-phosphate <=> D-Glyceraldehyde 3-phosphate. 2-Deoxy-D-ribose 5-phosphate <=> D-Glyceraldehyde 3-phosphate + Acetaldehyde (R01066, EC 4.1.2.4). Catalysed by deoxyribose-phosphate aldolase: deoC (STAUR_6380).

Other genes on the map
STAUR_0057: Transketolase
gcd (STAUR_0105): Glucose 1-dehydrogenase [K22969; EC 1.1.1.47]

The pathway described above: Pentose phosphate pathway - Stigmatella aurantiaca
KEGG pathway sur00030
Class: Metabolism > Carbohydrate metabolism

Modules complete in this genome
Pentose phosphate pathway (Pentose phosphate cycle) (M00004)
PRPP biosynthesis, ribose-5P => PRPP (M00005)
Pentose phosphate pathway, oxidative phase, glucose-6P => ribulose-5P (M00006)
Pentose phosphate pathway, non-oxidative phase, fructose-6P => ribose-5P (M00007)
